Organism: Mycobacteroides chelonae. Proteins placed by automatic annotation (unreviewed entries).

Sub-pathway: dUMP from dCTP
Step 1 of 1: dCTP deaminase (dUMP-forming) (EC 3.5.4.30). Genes: dcd (BKG84_14435, A0A0E3XQK4)
  dCTP + 2 H2O = dUMP + NH4(+) + diphosphate [RHEA:19205]

Sub-pathway: dUMP from dCTP (dUTP route)
Step 2 of 2: dUTP diphosphatase (EC 3.6.1.23). Genes: dut (BKG84_23890, A0A1S1LGU6)
  dUTP + H2O = dUMP + diphosphate + H(+) [RHEA:10248]

Pathway: dUMP biosynthesis (pyrimidine metabolism) in Mycobacteroides chelonae.
